A KEGG organism pathway
Organism: Entomomonas moraniae (Prokaryotes > Bacteria > other Gammaproteobacteria > Entomomonas)
Genes are placed on KEGG's reference pathway by orthology. The organism may not use every step.

[Reaction sequence 1]
1) UDP => dUDP. dUDP + Thioredoxin disulfide + H2O <=> Thioredoxin + UDP (R02018, EC 1.17.4.1). Catalysed by ribonucleoside-diphosphate reductase alpha chain: DM558_04010; ribonucleoside-diphosphate reductase beta chain: DM558_04005.
2) dUDP <=> dUTP. ATP + dUDP <=> ADP + dUTP (R02331, EC 2.7.4.6). Catalysed by nucleoside-diphosphate kinase: DM558_05905.
3) dUTP => dUMP. dUTP + H2O <=> dUMP + Diphosphate (R02100, EC 3.6.1.23). Catalysed by dUTP diphosphatase: DM558_11310.
4) dUMP => dTMP. dUMP + 5,10-Methylenetetrahydrofolate <=> Dihydrofolate + dTMP (R02101, EC 2.1.1.45). Catalysed by thymidylate synthase: DM558_15635.
5) dTMP => dTDP. ATP + dTMP <=> ADP + dTDP (R02094, EC 2.7.4.9). Catalysed by dTMP kinase: DM558_06935.
6) dTDP <=> dTTP. ATP + dTDP <=> ADP + dTTP (R02093, EC 2.7.4.6). Catalysed by nucleoside-diphosphate kinase: DM558_05905.

[Reaction sequence 2]
1) UMP <=> UDP. ATP + UMP <=> ADP + UDP (R00158, EC 2.7.4.22). Catalysed by uridylate kinase: DM558_13375.
2) UDP <=> UTP. ATP + UDP <=> ADP + UTP (R00156, EC 2.7.4.6). Catalysed by nucleoside-diphosphate kinase: DM558_05905.
3) UTP => CTP. ATP + UTP + Ammonia <=> ADP + Orthophosphate + CTP (R00571, EC 6.3.4.2). Catalysed by CTP synthase: DM558_13095. Alternatively: ATP + UTP + L-Glutamine + H2O <=> ADP + Orthophosphate + CTP + L-Glutamate (R00573, EC 6.3.4.2). Catalysed by CTP synthase: DM558_13095.
4) CTP <=> CDP. ATP + CDP <=> ADP + CTP (R00570, EC 2.7.4.6). Catalysed by nucleoside-diphosphate kinase: DM558_05905.

[Reaction sequence 3]
1) ADP => dADP. dADP + Thioredoxin disulfide + H2O <=> Thioredoxin + ADP (R02017, EC 1.17.4.1). Catalysed by ribonucleoside-diphosphate reductase alpha chain: DM558_04010; ribonucleoside-diphosphate reductase beta chain: DM558_04005.
2) dADP => dATP. ATP + dADP <=> ADP + dATP (R01137, EC 2.7.4.6). Catalysed by nucleoside-diphosphate kinase: DM558_05905.
3) New starting compound: GDP => dGDP. dGDP + Thioredoxin disulfide + H2O <=> GDP + Thioredoxin (R02019, EC 1.17.4.1). Catalysed by ribonucleoside-diphosphate reductase alpha chain: DM558_04010; ribonucleoside-diphosphate reductase beta chain: DM558_04005.
4) dGDP => dGTP. ATP + dGDP <=> ADP + dGTP (R01857, EC 2.7.4.6). Catalysed by nucleoside-diphosphate kinase: DM558_05905.
5) New starting compound: CDP => dCDP. dCDP + Thioredoxin disulfide + H2O <=> Thioredoxin + CDP (R02024, EC 1.17.4.1). Catalysed by ribonucleoside-diphosphate reductase alpha chain: DM558_04010; ribonucleoside-diphosphate reductase beta chain: DM558_04005.
6) dCDP <=> dCTP. ATP + dCDP <=> ADP + dCTP (R02326, EC 2.7.4.6). Catalysed by nucleoside-diphosphate kinase: DM558_05905.
7) New starting compound: UDP => dUDP. Reaction R02018 (DM558_04010, DM558_04005), as in step 1 of reaction sequence 1.
8) dUDP <=> dUTP. Reaction R02331 (DM558_05905), as in step 2 of reaction sequence 1.

[Reaction sequence 4]
1) L-Glutamine => Carbamoyl phosphate. 2 ATP + L-Glutamine + HCO3- + H2O <=> 2 ADP + Orthophosphate + L-Glutamate + Carbamoyl phosphate (R00575, EC 6.3.5.5). Catalysed by carbamoyl-phosphate synthase large subunit: DM558_09530; carbamoyl-phosphate synthase small subunit: DM558_09540.
2) Carbamoyl phosphate => N-Carbamoyl-L-aspartate. Carbamoyl phosphate + L-Aspartate <=> Orthophosphate + N-Carbamoyl-L-aspartate (R01397, EC 2.1.3.2). Catalysed by aspartate carbamoyltransferase catalytic subunit: DM558_08010.
3) N-Carbamoyl-L-aspartate <=> (S)-Dihydroorotate. (S)-Dihydroorotate + H2O <=> N-Carbamoyl-L-aspartate (R01993, EC 3.5.2.3). Catalysed by dihydroorotase: DM558_07075, DM558_08005.
4) (S)-Dihydroorotate <=> Orotate. (S)-Dihydroorotate + Quinone <=> Orotate + Hydroquinone (R01868, EC 1.3.5.2). Catalysed by dihydroorotate dehydrogenase: DM558_00650.
5) Orotate + 5-Phospho-alpha-D-ribose 1-diphosphate <=> Orotidine 5'-phosphate. Orotidine 5'-phosphate + Diphosphate <=> Orotate + 5-Phospho-alpha-D-ribose 1-diphosphate (R01870, EC 2.4.2.10). Catalysed by orotate phosphoribosyltransferase: DM558_14590.
6) Orotidine 5'-phosphate => UMP. Orotidine 5'-phosphate <=> UMP + CO2 (R00965, EC 4.1.1.23). Catalysed by orotidine-5'-phosphate decarboxylase: DM558_05345.

[Further reactions]
- 3-Ureidopropionate => beta-Alanine. 3-Ureidopropionate + H2O <=> beta-Alanine + CO2 + Ammonia (R00905, EC 3.5.1.6). Catalysed by beta-ureidopropionase / N-carbamoyl-L-amino-acid hydrolase: DM558_03435.
- (R)-3-Ureidoisobutyrate => (R)-3-Amino-2-methylpropanoate. (R)-3-Ureidoisobutyrate + H2O <=> (R)-3-Amino-2-methylpropanoate + CO2 + Ammonia (R04666, EC 3.5.1.6). Catalysed by beta-ureidopropionase / N-carbamoyl-L-amino-acid hydrolase: DM558_03435.
- Uracil => UMP. UMP + Diphosphate <=> Uracil + 5-Phospho-alpha-D-ribose 1-diphosphate (R00966, EC 2.4.2.9). Catalysed by uracil phosphoribosyltransferase: DM558_06995; pyrimidine operon attenuation protein / uracil phosphoribosyltransferase: pyrR (DM558_08015).
- UMP => Uridine. UMP + H2O <=> Uridine + Orthophosphate (R00963, EC 3.1.3.5). Catalysed by 5'/3'-nucleotidase: surE (DM558_00020).
- dUMP => dUDP. ATP + dUMP <=> ADP + dUDP (R02098, EC 2.7.4.9). Catalysed by dTMP kinase: DM558_06935.
- dUMP => Deoxyuridine. dUMP + H2O <=> Deoxyuridine + Orthophosphate (R02102, EC 3.1.3.5). Catalysed by 5'/3'-nucleotidase: surE.
- dTMP => Thymidine. dTMP + H2O <=> Thymidine + Orthophosphate (R01569, EC 3.1.3.5). Catalysed by 5'/3'-nucleotidase: surE.
- dTTP => dTMP. dTTP + H2O <=> dTMP + Diphosphate (R11323, EC 3.6.1.-). Catalysed by nucleoside triphosphate pyrophosphatase: DM558_14795.
- UTP => UMP. UTP + H2O <=> UMP + Diphosphate (R00662, EC 3.6.1.-). Catalysed by nucleoside triphosphate pyrophosphatase: DM558_14795.
- UTP => dUTP. UTP + Formate <=> dUTP + CO2 + H2O (R11635, EC 1.1.98.6). Catalysed by ribonucleoside-triphosphate reductase (formate): DM558_14555.
- CTP => CMP. CTP + H2O <=> CMP + Diphosphate (R00515, EC 3.6.1.-). Catalysed by nucleoside triphosphate pyrophosphatase: DM558_14795.
- Cytosine => Uracil. Cytosine + H2O <=> Uracil + Ammonia (R00974, EC 3.5.4.1). Catalysed by cytosine/creatinine deaminase: DM558_06550.
- CMP => Cytidine. CMP + H2O <=> Cytidine + Orthophosphate (R00511, EC 3.1.3.5). Catalysed by 5'/3'-nucleotidase: surE.
- CMP <=> CDP. ATP + CMP <=> ADP + CDP (R00512, EC 2.7.4.25). Catalysed by CMP/dCMP kinase: DM558_04855.
- dCMP => Deoxycytidine. dCMP + H2O <=> Deoxycytidine + Orthophosphate (R01664, EC 3.1.3.5). Catalysed by 5'/3'-nucleotidase: surE.
- dCMP <=> dCDP. ATP + dCMP <=> ADP + dCDP (R01665, EC 2.7.4.25). Catalysed by CMP/dCMP kinase: DM558_04855.
- 2'-Deoxy-5-hydroxymethylcytidine-5'-diphosphate => 2'-Deoxy-5-hydroxymethylcytidine-5'-triphosphate. 2'-Deoxy-5-hydroxymethylcytidine-5'-diphosphate + ATP <=> 2'-Deoxy-5-hydroxymethylcytidine-5'-triphosphate + ADP (R00139, EC 2.7.4.6). Catalysed by nucleoside-diphosphate kinase: DM558_05905.
- dCTP => dUTP. dCTP + H2O <=> dUTP + Ammonia (R02325, EC 3.5.4.13). Catalysed by dCTP deaminase: DM558_08185.
- CTP => dCTP. CTP + Formate <=> dCTP + CO2 + H2O (R11636, EC 1.1.98.6). Catalysed by ribonucleoside-triphosphate reductase (formate): DM558_14555.
- 5-Methylcytosine => Thymine. 5-Methylcytosine + H2O <=> Thymine + Ammonia (R01411, EC 3.5.4.1). Catalysed by cytosine/creatinine deaminase: DM558_06550.
- 3'-UMP => Uridine. 3'-UMP + H2O <=> Uridine + Orthophosphate (R01877, EC 3.1.3.6). Catalysed by 5'/3'-nucleotidase: surE.
- 3'-CMP => Cytidine. 3'-CMP + H2O <=> Cytidine + Orthophosphate (R02370, EC 3.1.3.6). Catalysed by 5'/3'-nucleotidase: surE.

This pathway is Pyrimidine metabolism - Entomomonas moraniae.
KEGG pathway emo00240
Class: Metabolism > Nucleotide metabolism

[Modules complete in this genome]
- Pyrimidine ribonucleotide biosynthesis, UMP => UDP/UTP,CDP/CTP (M00052)
- Deoxyribonucleotide biosynthesis, ADP/GDP/CDP/UDP => dATP/dGTP/dCTP/dUTP (M00053)
- Pyrimidine deoxyribonucleotide biosynthesis, UDP => dTTP (M00938)
